2-deoxy-D-ribose 1-phosphate degradation in Intestinirhabdus alba

Class: Carbohydrate degradation. Proteins placed by automatic annotation (unreviewed entries).

Sub-pathway: D-glyceraldehyde 3-phosphate and acetaldehyde from 2-deoxy-alpha-D-ribose 1-phosphate
Step 2 of 2: deoxyribose-phosphate aldolase (EC 4.1.2.4). Genes: deoC (GJV78_01815, A0A6L6IGF8)
  2-deoxy-D-ribose 5-phosphate = D-glyceraldehyde 3-phosphate + acetaldehyde [RHEA:12821]
